Pathway: Styrene degradation - Aquimarina besae
KEGG pathway abez00643
Organism: Aquimarina besae (Prokaryotes > Bacteria > Bacteroidota > Aquimarina)
Derived from the reference map by orthology, which does not show that the pathway is active here.
Only part of this genome's gene assignments is listed here.
Class: Metabolism > Xenobiotics biodegradation and metabolism

[Reactions]
4-Fumarylacetoacetate => Fumarate + Acetoacetate. Acetoacetate + Fumarate <=> 4-Fumarylacetoacetate + H2O (R01364, EC 3.7.1.2). Catalysed by fumarylacetoacetase: fahA (ACE94K_13330).
